EMBL GEMs Arenitalea lutea P7 3 5: Threonine and Lysine Metabolism
Organism: Arenitalea lutea P7 3 5
13 reactions and 12 genes.
The model file names no subsystems; reactions are grouped by the subsystem or pathway that their identifiers have in BiGG, VMH, KEGG or MetaCyc, so a group may be only a fragment of its pathway.

1. Aspartate kinase (ASPK), EC 2.7.2.4
   L-Aspartate + ATP <=> 4-Phospho-L-aspartate + ADP  (cytosol)
   Genes: WP_019385985.1 or WP_019388556.1

2. Aspartate-semialdehyde dehydrogenase (ASAD), EC 1.2.1.11
   L-Aspartate 4-semialdehyde + Nicotinamide adenine dinucleotide phosphate + Phosphate <=> 4-Phospho-L-aspartate + H+ + Nicotinamide adenine dinucleotide phosphate - reduced  (cytosol)
   Genes: WP_019386895.1

3. L-allo-threonine dehydrogenase (ATHRDHr), EC 1.1.1.381
   L-Allo-threonine + Nicotinamide adenine dinucleotide phosphate <=> L-2-Amino-3-oxobutanoate + H+ + Nicotinamide adenine dinucleotide phosphate - reduced  (cytosol)
   Genes: WP_026009966.1

4. Homoserine dehydrogenase (NADPH) (HSDy), EC 1.1.1.3
   L-Homoserine + Nicotinamide adenine dinucleotide phosphate <=> L-Aspartate 4-semialdehyde + H+ + Nicotinamide adenine dinucleotide phosphate - reduced  (cytosol)
   Genes: WP_019388556.1

5. Dihydrodipicolinate synthase (DHDPS)
   L-Aspartate 4-semialdehyde + Pyruvate => 2,3-Dihydrodipicolinate + H+ + 2 H2O  (cytosol)
   Genes: WP_019386602.1

6. Dihydrodipicolinate reductase (NADPH) (DHDPRy), EC 1.3.1.26
   2,3-Dihydrodipicolinate + H+ + Nicotinamide adenine dinucleotide phosphate - reduced => Nicotinamide adenine dinucleotide phosphate + 2,3,4,5-Tetrahydrodipicolinate  (cytosol)
   Genes: WP_019386367.1

7. Tetrahydrodipicolinate succinylase (THDPS), EC 2.3.1.117
   H2O + Succinyl-CoA + 2,3,4,5-Tetrahydrodipicolinate => Coenzyme A + N-Succinyl-2-L-amino-6-oxoheptanedioate  (cytosol)
   Genes: WP_019388155.1

8. Succinyldiaminopimelate transaminase (SDPTA), EC 2.6.1.17
   2-Oxoglutarate + N-Succinyl-LL-2,6-diaminoheptanedioate <=> L-Glutamate + N-Succinyl-2-L-amino-6-oxoheptanedioate  (cytosol)
   Genes: WP_019387763.1

9. Homoserine kinase (HSK), EC 2.7.1.39
   ATP + L-Homoserine => ADP + H+ + O-Phospho-L-homoserine  (cytosol)
   Genes: WP_019388555.1

10. Threonine synthase (THRS), EC 4.2.3.1
   H2O + O-Phospho-L-homoserine => Phosphate + L-Threonine  (cytosol)
   Genes: WP_019388554.1

11. Succinyl-diaminopimelate desuccinylase (SDPDS), EC 3.5.1.18
   H2O + N-Succinyl-LL-2,6-diaminoheptanedioate => LL-2,6-Diaminoheptanedioate + Succinate  (cytosol)

12. Diaminopimelate epimerase (DAPE), EC 5.1.1.7
   LL-2,6-Diaminoheptanedioate <=> Meso-2,6-Diaminoheptanedioate  (cytosol)
   Genes: WP_019386622.1

13. Diaminopimelate decarboxylase (DAPDC), EC 4.1.1.20
   Meso-2,6-Diaminoheptanedioate + H+ => CO2 + L-Lysine  (cytosol)
   Genes: WP_019388133.1

Genes: WP_019386895.1, WP_019385985.1, WP_019388556.1, WP_026009966.1, WP_019388133.1, WP_019386622.1, WP_019386367.1, WP_019386602.1, WP_019388555.1, WP_019387763.1, WP_019388155.1, WP_019388554.1